Phenylalanine metabolism - Gimesia aquarii
KEGG pathway gaw00360
Organism: Gimesia aquarii (Prokaryotes > Bacteria > Planctomycetota > Gimesia)
The steps and any description are KEGG's general ones. This genome's genes are matched to them by orthology.
Only part of this genome's gene assignments is listed here.
Class: Metabolism > Amino acid metabolism

## Reactions
  trans-Cinnamate => cis-3-(3-Carboxyethenyl)-3,5-cyclohexadiene-1,2-diol. trans-Cinnamate + Oxygen + NADH + H+ <=> cis-3-(3-Carboxyethenyl)-3,5-cyclohexadiene-1,2-diol + NAD+ (R06783, EC 1.14.12.19). Catalysed by 3-phenylpropionate/trans-cinnamate dioxygenase ferredoxin component: nagAb_1 (V144x_46080).
  Phenylacetic acid => Phenylacetyl-CoA. ATP + Phenylacetic acid + CoA <=> AMP + Diphosphate + Phenylacetyl-CoA (R02539, EC 6.2.1.30). Catalysed by phenylacetate-CoA ligase: paaK (V144x_06570).
  Phenylpropanoate => cis-3-(Carboxy-ethyl)-3,5-cyclo-hexadiene-1,2-diol. Phenylpropanoate + Oxygen + NADH + H+ <=> cis-3-(Carboxy-ethyl)-3,5-cyclo-hexadiene-1,2-diol + NAD+ (R06782, EC 1.14.12.19). Catalysed by 3-phenylpropionate/trans-cinnamate dioxygenase ferredoxin component: nagAb_1.
  Phenyllactate <=> Phenylpyruvate. Phenyllactate + NAD+ <=> Phenylpyruvate + NADH + H+ (R01370, EC 1.1.1.237). Catalysed by hydroxycarboxylate dehydrogenase B: ybiC_2 (V144x_26030).
  Phenylpyruvate <=> L-Phenylalanine. L-Phenylalanine + 2-Oxoglutarate <=> Phenylpyruvate + L-Glutamate (R00694, EC 2.6.1.9). Catalysed by histidinol-phosphate aminotransferase: hisC (V144x_51180).
  D-Phenylalanine => Phenylpyruvate. D-Phenylalanine + H2O + Quinone <=> Phenylpyruvate + Ammonia + Hydroquinone (R01374, EC 1.4.5.1). Catalysed by D-amino-acid dehydrogenase: dadA_2 (V144x_37310).
  2-Phenylacetamide => Phenylacetic acid. 2-Phenylacetamide + H2O <=> Phenylacetic acid + Ammonia (R02540, EC 3.5.1.4). Catalysed by amidase: gatA_1 (V144x_19080).
  L-Phenylalanine => trans-Cinnamate. L-Phenylalanine <=> trans-Cinnamate + Ammonia (R00697, EC 4.3.1.24). Catalysed by phenylalanine ammonia-lyase: hutH (V144x_41120).
  L-Phenylalanine => 2-Phenylacetamide. L-Phenylalanine + Oxygen <=> 2-Phenylacetamide + CO2 (R00698, EC 1.11.1.21). Catalysed by catalase-peroxidase: katG (V144x_02530).
  L-Phenylalanine => Phenethylamine. L-Phenylalanine <=> Phenethylamine + CO2 (R00699, EC 4.1.1.28). Catalysed by aromatic-L-amino-acid/L-tryptophan decarboxylase: ddc (V144x_24820).
  Phenyllactate <=> Phenylpyruvate. Phenyllactate + NADP+ <=> Phenylpyruvate + NADPH + H+ (R01371, EC 1.1.1.237). Catalysed by hydroxycarboxylate dehydrogenase B: ybiC_2.
